# Protein modification > phosphorylation > protein kinase (VPS15)

Organism: Zea mays
Source: MapMan bin assignment (MapMan store resource 537)

Genes assigned to this bin (2):
- LOC103654173 (uncharacterized LOC103654173)
- LOC103627860 (serine/threonine-protein kinase VPS15)

Identifier: 18.4.18
Parent bin: Protein modification > phosphorylation
